Protein pupylation in Actinorugispora endophytica

Class: Protein modification. Proteins placed by automatic annotation (unreviewed entries).

Other members. Genes: pafA (EV190_12930, A0A4V3D6Y3)
